Biosynthesis of unsaturated fatty acids - Anopheles nili
KEGG pathway anil01040
Organism: Anopheles nili (Eukaryotes > Animals > Insects > Diptera)
Derived from the reference map by orthology, which does not show that the pathway is active here.
Only part of this genome's gene assignments is listed here.
Class: Metabolism > Lipid metabolism

beta-Oxidation, peroxisome, VLCFA (module M00861, partly present):
(1) (6Z,9Z,12Z,15Z,18Z,21Z)-Tetracosahexaenoyl-CoA => (2E,6Z,9Z,12Z,15Z,18Z,21Z)-Tetracosaheptaenoyl-CoA. Reaction R07934.
(2) (2E,6Z,9Z,12Z,15Z,18Z,21Z)-Tetracosaheptaenoyl-CoA => (3R,6Z,9Z,12Z,15Z,18Z,21Z)-3-Hydroxytetracosahexaenoyl-CoA. (3R,6Z,9Z,12Z,15Z,18Z,21Z)-3-Hydroxytetracosahexaenoyl-CoA <=> (2E,6Z,9Z,12Z,15Z,18Z,21Z)-Tetracosaheptaenoyl-CoA + H2O (R07935, EC 4.2.1.119). Catalysed by (3R)-3-hydroxyacyl-CoA dehydrogenase / 3a,7a,12a-trihydroxy-5b-cholest-24-enoyl-CoA hydratase / enoyl-CoA hydratase 2: 128726900.
(3) (3R,6Z,9Z,12Z,15Z,18Z,21Z)-3-Hydroxytetracosahexaenoyl-CoA => (6Z,9Z,12Z,15Z,18Z,21Z)-3-Oxotetracosahexaenoyl-CoA. (3R,6Z,9Z,12Z,15Z,18Z,21Z)-3-Hydroxytetracosahexaenoyl-CoA + NAD+ <=> (6Z,9Z,12Z,15Z,18Z,21Z)-3-Oxotetracosahexaenoyl-CoA + NADH + H+ (R07936, EC 1.1.1.-). Catalysed by (3R)-3-hydroxyacyl-CoA dehydrogenase / 3a,7a,12a-trihydroxy-5b-cholest-24-enoyl-CoA hydratase / enoyl-CoA hydratase 2: 128726900.
(4) (6Z,9Z,12Z,15Z,18Z,21Z)-3-Oxotetracosahexaenoyl-CoA => (4Z,7Z,10Z,13Z,16Z,19Z)-Docosahexaenoyl-CoA. (4Z,7Z,10Z,13Z,16Z,19Z)-Docosahexaenoyl-CoA + Acetyl-CoA <=> CoA + (6Z,9Z,12Z,15Z,18Z,21Z)-3-Oxotetracosahexaenoyl-CoA (R07937, EC 2.3.1.176). Catalysed by sterol carrier protein 2: ScpX (128725191).
(5) New starting compound: (6Z,9Z,12Z,15Z,18Z)-Tetracosapentaenoyl-CoA => (2E,6Z,9Z,12Z,15Z,18Z)-Tetracosahexaenoyl-CoA. Reaction R07950.
(6) (2E,6Z,9Z,12Z,15Z,18Z)-Tetracosahexaenoyl-CoA => (3R,6Z,9Z,12Z,15Z,18Z)-3-Hydroxytetracosapentaenoyl-CoA. (3R,6Z,9Z,12Z,15Z,18Z)-3-Hydroxytetracosapentaenoyl-CoA <=> (2E,6Z,9Z,12Z,15Z,18Z)-Tetracosahexaenoyl-CoA + H2O (R07951, EC 4.2.1.119). Catalysed by (3R)-3-hydroxyacyl-CoA dehydrogenase / 3a,7a,12a-trihydroxy-5b-cholest-24-enoyl-CoA hydratase / enoyl-CoA hydratase 2: 128726900.
(7) (3R,6Z,9Z,12Z,15Z,18Z)-3-Hydroxytetracosapentaenoyl-CoA => (6Z,9Z,12Z,15Z,18Z)-3-Oxotetracosapentaenoyl-CoA. (3R,6Z,9Z,12Z,15Z,18Z)-3-Hydroxytetracosapentaenoyl-CoA + NAD+ <=> (6Z,9Z,12Z,15Z,18Z)-3-Oxotetracosapentaenoyl-CoA + NADH + H+ (R07952, EC 1.1.1.-). Catalysed by (3R)-3-hydroxyacyl-CoA dehydrogenase / 3a,7a,12a-trihydroxy-5b-cholest-24-enoyl-CoA hydratase / enoyl-CoA hydratase 2: 128726900.
(8) (6Z,9Z,12Z,15Z,18Z)-3-Oxotetracosapentaenoyl-CoA => (4Z,7Z,10Z,13Z,16Z)-Docosapentaenoyl-CoA. (4Z,7Z,10Z,13Z,16Z)-Docosapentaenoyl-CoA + Acetyl-CoA <=> CoA + (6Z,9Z,12Z,15Z,18Z)-3-Oxotetracosapentaenoyl-CoA (R07953, EC 2.3.1.176). Catalysed by sterol carrier protein 2: ScpX.

Further reactions:
- Palmitoyl-CoA => 3-Oxostearoyl-CoA + CO2 + CoA. Malonyl-CoA + Palmitoyl-CoA <=> 3-Oxostearoyl-CoA + CoA + CO2 (R07758, EC 2.3.1.199). Catalysed by elongation of very long chain fatty acids protein 6: Baldspot (128727394).
- 3-Oxostearoyl-CoA + NADPH + H+ => NADP+ + 3-Hydroxyoctadecanoyl-CoA. 3-Oxostearoyl-CoA + NADPH + H+ <=> 3-Hydroxyoctadecanoyl-CoA + NADP+ (R07759, EC 1.1.1.330). Catalysed by 17beta-estradiol 17-dehydrogenase / very-long-chain 3-oxoacyl-CoA reductase: spidey (128731782).
- 3-Hydroxyoctadecanoyl-CoA => (2E)-Octadecenoyl-CoA. 3-Hydroxyoctadecanoyl-CoA <=> (2E)-Octadecenoyl-CoA + H2O (R07760, EC 4.2.1.134). Catalysed by very-long-chain (3R)-3-hydroxyacyl-CoA dehydratase: Hacd1 (128730641).
- NADPH + H+ + (2E)-Octadecenoyl-CoA => Stearoyl-CoA. (2E)-Octadecenoyl-CoA + NADPH + H+ <=> Stearoyl-CoA + NADP+ (R07761, EC 1.3.1.93). Catalysed by very-long-chain enoyl-CoA reductase: Sc2 (128730696).

Other genes on the map:
- 128730352: elongation of very long chain fatty acids protein 4 [K10249; EC 2.3.1.199]

Modules complete in this genome:
- Fatty acid elongation in endoplasmic reticulum (M00415)
